Pentose phosphate pathway in Micromonospora olivasterospora

Class: Carbohydrate degradation. Proteins placed by automatic annotation (unreviewed entries).

Sub-pathway: D-glyceraldehyde 3-phosphate and beta-D-fructose 6-phosphate from D-ribose 5-phosphate and D-xylulose 5-phosphate (non-oxidative stage)
Step 2 of 3: transaldolase (EC 2.2.1.2). Genes: tal (JD77_00482, A0A562I4C7)
  D-sedoheptulose 7-phosphate + D-glyceraldehyde 3-phosphate = D-erythrose 4-phosphate + beta-D-fructose 6-phosphate [RHEA:17053]

Sub-pathway: D-ribulose 5-phosphate from D-glucose 6-phosphate (oxidative stage)
Step 1 of 3: glucose-6-phosphate dehydrogenase (NADP(+)) (EC 1.1.1.49); glucose-6-phosphate dehydrogenase [NAD(P)(+)] (EC 1.1.1.363). Genes: zwf (JD77_00484, A0A562I3B9)
  D-glucose 6-phosphate + NADP(+) = 6-phospho-D-glucono-1,5-lactone + NADPH + H(+) [RHEA:15841]
Step 2 of 3: 6-phosphogluconolactonase (EC 3.1.1.31). Genes: pgl (JD77_00486, A0A562I3C1)
  6-phospho-D-glucono-1,5-lactone + H2O = 6-phospho-D-gluconate + H(+) [RHEA:12556]
Step 3 of 3: phosphogluconate dehydrogenase (NADP(+)-dependent, decarboxylating) (EC 1.1.1.44). Genes: JD77_00967 (A0A562I5V9)
  6-phospho-D-gluconate + NADP(+) = D-ribulose 5-phosphate + CO2 + NADPH [RHEA:10116]
